D-alanine biosynthesis in Streptomyces broussonetiae

Class: Amino-acid biosynthesis. Proteins placed by automatic annotation (unreviewed entries).

Sub-pathway: D-alanine from L-alanine
Step 1 of 1: alanine racemase (EC 5.1.1.1). Genes: alr (GQF42_26285, A0A6I6N487)
  L-alanine = D-alanine [RHEA:20249]
